Cell cycle organisation > organellar DNA replication > DNA polymerase (POP)
Asparagus officinalis, MapMan bin assignment (PLAZA 5.0)

Identifier: 13.5.1
Parent bin: Cell cycle organisation > organellar DNA replication

Genes assigned to this bin (1):
- evm.TU.AsparagusV1_08.3537.V1.1
